L-threonine biosynthesis in Caenispirillum salinarum AK4

Class: Amino-acid biosynthesis. Proteins placed by automatic annotation (unreviewed entries).

Sub-pathway: L-threonine from L-aspartate
Step 1 of 5: aspartate kinase (EC 2.7.2.4). Genes: C882_1753 (K9H3Q5)
  L-aspartate + ATP = 4-phospho-L-aspartate + ADP [RHEA:23776]
Step 2 of 5: aspartate-semialdehyde dehydrogenase (EC 1.2.1.11). Genes: asd (C882_0573, K9HL21)
  L-aspartate 4-semialdehyde + phosphate + NADP(+) = 4-phospho-L-aspartate + NADPH + H(+) [RHEA:24284]
Step 4 of 5: homoserine kinase (EC 2.7.1.39). Genes: thrB (C882_2387, K9H5E4)
  L-homoserine + ATP = O-phospho-L-homoserine + ADP + H(+) [RHEA:13985]

Not placed at a step:
Other members. Genes: C882_1809 (K9GQ75)
